UDP-alpha-D-glucuronate biosynthesis in Aspergillus mulundensis

Class: Nucleotide-sugar biosynthesis. Proteins placed by automatic annotation (unreviewed entries).

Sub-pathway: UDP-alpha-D-glucuronate from UDP-alpha-D-glucose
Step 1 of 1: UDP-glucose 6-dehydrogenase (EC 1.1.1.22). Genes: DSM5745_00201 (A0A3D8T2X9)
  UDP-alpha-D-glucose + 2 NAD(+) + H2O = UDP-alpha-D-glucuronate + 2 NADH + 3 H(+) [RHEA:23596]
